# Glutathione metabolism - Fragaria vesca (woodland strawberry)
KEGG pathway fve00480
Organism: Fragaria vesca (woodland strawberry) (Eukaryotes > Plants > Eudicots > Rose family)
Derived from the reference map by orthology, which does not show that the pathway is active here.
Class: Metabolism > Metabolism of other amino acids

Glutathione biosynthesis, glutamate => glutathione (module M00118, complete in this genome):
(1) L-Glutamate => gamma-L-Glutamyl-L-cysteine. ATP + L-Glutamate + L-Cysteine <=> ADP + Orthophosphate + gamma-L-Glutamyl-L-cysteine (R00894, EC 6.3.2.2). Catalysed by glutamate---cysteine ligase: 101304382.
(2) gamma-L-Glutamyl-L-cysteine => Glutathione. ATP + gamma-L-Glutamyl-L-cysteine + Glycine <=> ADP + Orthophosphate + Glutathione (R00497, EC 6.3.2.3). Catalysed by glutathione synthase: 101305956.

Further reactions:
- gamma-L-Glutamyl-L-cysteine => L-Cysteine + 5-Oxoproline. gamma-L-Glutamyl-L-cysteine <=> 5-Oxoproline + L-Cysteine (R02743, EC 4.3.2.9). Catalysed by gamma-glutamylcyclotransferase, plant: 101304934, 101301837, 105350857.
- 5-Oxoproline => L-Glutamate. ATP + 5-Oxoproline + 2 H2O <=> ADP + Orthophosphate + L-Glutamate (R00251, EC 3.5.2.9). Catalysed by 5-oxoprolinase (ATP-hydrolysing): 101295946.
- NADPH + Glutathione disulfide => NADP+ + Glutathione. 2 Glutathione + NADP+ <=> Glutathione disulfide + NADPH + H+ (R00115, EC 1.8.1.7). Catalysed by glutathione reductase (NADPH): 101295765, 101315038.
- Glutathione => Glutathione disulfide. Hydrogen peroxide + 2 Glutathione <=> Glutathione disulfide + 2 H2O (R00274, EC 1.11.1.9). Catalysed by glutathione peroxidase: 101302133, 101294363, 101299296, 101298998.
- Glutathione => Cys-Gly + L-Glutamate. Glutathione + H2O <=> Cys-Gly + L-Glutamate (R00494, EC 3.4.19.13). Catalysed by gamma-glutamyltranspeptidase / glutathione hydrolase / leukotriene-C4 hydrolase: 101303737, 101306148.
- Cys-Gly => Glycine + L-Cysteine. Cys-Gly + H2O <=> L-Cysteine + Glycine (R00899, EC 3.4.11.1, 3.4.11.2). Catalysed by leucyl aminopeptidase: 101314116; aminopeptidase N: 101310217.
- Glutathione <=> Glutathione disulfide. Dehydroascorbate + 2 Glutathione <=> Glutathione disulfide + Ascorbate (R01108, EC 1.8.5.1). Catalysed by glutathione dehydrogenase/transferase: 101303648, 101305509, 101312105, 105353026.
- Glutathione + L-Amino acid => (5-L-Glutamyl)-L-amino acid + Cys-Gly. Glutathione + L-Amino acid <=> Cys-Gly + (5-L-Glutamyl)-L-amino acid (R01262, EC 2.3.2.2). Catalysed by gamma-glutamyltranspeptidase / glutathione hydrolase / leukotriene-C4 hydrolase: 101303737, 101306148.
- (5-L-Glutamyl)-L-amino acid <=> 5-Oxoproline + L-Amino acid (R03749, EC 4.3.2.9). Catalysed by gamma-glutamylcyclotransferase, plant: 101304934, 101301837, 105350857.
- RX + Glutathione => R-S-Glutathione. RX + Glutathione <=> Halide + R-S-Glutathione (R03522, EC 2.5.1.18). Catalysed by glutathione S-transferase: 101310846, 101311527, 101310563, 101310275, 101293265, 101294111, 101307437, 101298850, 105349783, 101299344, 101308061, 101307771, 101308356, 101308650, 101308658, 101309524, 101314168, 101308677, 101293578, 101298228, 101291240, 101290952, 101306630, 101307789, 101311484, 101308678, 101308968, 101294657, 101302168, 101298128, 101294675, 101303821, 101304106, 101297668, 101306102, 101306051, 101299125, 101298830, 101315068, 101313553, 101313844, 101300827, 101301112, 101307494, 101314178, 101309256; glutathione dehydrogenase/transferase: 101303648, 101305509, 101312105, 105353026.
- R-S-Glutathione => R-S-Cysteinylglycine + L-Glutamate. R-S-Glutathione + H2O <=> R-S-Cysteinylglycine + L-Glutamate (R03916, EC 2.3.2.2). Catalysed by gamma-glutamyltranspeptidase / glutathione hydrolase / leukotriene-C4 hydrolase: 101303737, 101306148.
- R-S-Cysteinylglycine => S-Substituted L-cysteine + Glycine. R-S-Cysteinylglycine + H2O <=> S-Substituted L-cysteine + Glycine (R04951, EC 3.4.11.1, 3.4.11.2). Catalysed by leucyl aminopeptidase: 101314116; aminopeptidase N: 101310217.
- Glutathione => Glutathione disulfide. 2 Glutathione + ROOH <=> Glutathione disulfide + H2O + ROH (R12578, EC 1.11.1.27). Catalysed by peroxiredoxin 6: 101291715.
- Tryparedoxin => Tryparedoxin disulfide. 2'-Deoxyribonucleoside diphosphate + Tryparedoxin disulfide + H2O <=> Ribonucleoside diphosphate + Tryparedoxin (R08363, EC 1.17.4.1). Catalysed by ribonucleoside-diphosphate reductase subunit M1: 101311513; ribonucleoside-diphosphate reductase subunit M2: 101294550, 101313532.
- Trypanothione => Trypanothione disulfide. 2'-Deoxyribonucleoside diphosphate + Trypanothione disulfide + H2O <=> Ribonucleoside diphosphate + Trypanothione (R08364, EC 1.17.4.1). Catalysed by ribonucleoside-diphosphate reductase subunit M1: 101311513; ribonucleoside-diphosphate reductase subunit M2: 101294550, 101313532.
- NADP+ => NADPH. Isocitrate + NADP+ <=> 2-Oxoglutarate + CO2 + NADPH + H+ (R00267, EC 1.1.1.42). Catalysed by isocitrate dehydrogenase: 101294402, 101303399, 101296705, 101295968.
- NADP+ => NADPH. 6-Phospho-D-gluconate + NADP+ <=> D-Ribulose 5-phosphate + CO2 + NADPH + H+ (R01528, EC 1.1.1.44). Catalysed by 6-phosphogluconate dehydrogenase: 101309045, 101303142.
- NADP+ => NADPH. beta-D-Glucose 6-phosphate + NADP+ <=> D-Glucono-1,5-lactone 6-phosphate + NADPH + H+ (R02736, EC 1.1.1.363, 1.1.1.49). Catalysed by glucose-6-phosphate 1-dehydrogenase: 101303345, 101292661, 101310247, 101308295, 101307514.
- Ascorbate => Dehydroascorbate. Ascorbate + Hydrogen peroxide <=> Dehydroascorbate + 2 H2O (R00644, EC 1.11.1.11). Catalysed by L-ascorbate peroxidase: 101312209, 101311062, 101295782, 101296044, 101294792, 101306607, 101298335.
- L-Ornithine => Putrescine. L-Ornithine <=> Putrescine + CO2 (R00670, EC 4.1.1.17). Catalysed by ornithine decarboxylase: 101303321, 101291015, 101291304, 101291594.
- Putrescine => Spermidine. S-Adenosylmethioninamine + Putrescine <=> 5'-Methylthioadenosine + Spermidine (R01920, EC 2.5.1.16). Catalysed by spermidine synthase: 101311471, 101292315, 101308515.
- Cadaverine => Aminopropylcadaverine. S-Adenosylmethioninamine + Cadaverine <=> 5'-Methylthioadenosine + Aminopropylcadaverine (R08359, EC 2.5.1.16). Catalysed by spermidine synthase: 101311471, 101292315, 101308515.

Modules complete in this genome:
- Glutathione biosynthesis, glutamate => glutathione (M00118)
